Organism: Carpinus fangiana
Source: MapMan bin assignment (PLAZA 5.0)

Adapter protein (3):
Cfa001915, Cfa018803, Cfa025163

MapMan bin: Vesicle trafficking > endocytic trafficking > clathrin-independent machinery
Identifier: 22.4.5
Parent bin: Vesicle trafficking > endocytic trafficking
Child terms with annotated genes: Vesicle trafficking > endocytic trafficking > clathrin-independent machinery > adapter protein (Flotillin) (3)
